Carbohydrate metabolism > plastidial glycolysis
Malus domestica, MapMan bin assignment (PLAZA 5.0)

Identifier: 3.12
Parent bin: Carbohydrate metabolism
Child terms with annotated genes: Carbohydrate metabolism > plastidial glycolysis > ATP-dependent phosphofructokinase (2); Carbohydrate metabolism > plastidial glycolysis > fructose-1,6-bisphosphate aldolase (4); Carbohydrate metabolism > plastidial glycolysis > triosephosphate isomerase (2); Carbohydrate metabolism > plastidial glycolysis > glyceraldehyde 3-phosphate dehydrogenase (2); Carbohydrate metabolism > plastidial glycolysis > phosphoglycerate kinase (2); Carbohydrate metabolism > plastidial glycolysis > phosphoglycerate mutase (4); Carbohydrate metabolism > plastidial glycolysis > enolase (1); Carbohydrate metabolism > plastidial glycolysis > pyruvate kinase (7)

Carbohydrate metabolism > plastidial glycolysis > ATP-dependent phosphofructokinase (2):
MD01G1037400 MD15G1315500

Carbohydrate metabolism > plastidial glycolysis > fructose-1,6-bisphosphate aldolase (4):
- MD00G1040000
- MD10G1063600
- MD13G1033400
- MD16G1035200

Carbohydrate metabolism > plastidial glycolysis > triosephosphate isomerase (2):
MD05G1115700, MD10G1118200

Carbohydrate metabolism > plastidial glycolysis > glyceraldehyde 3-phosphate dehydrogenase (2):
- MD05G1234400
- MD10G1210900

Carbohydrate metabolism > plastidial glycolysis > phosphoglycerate kinase (2):
MD05G1234000, MD10G1210500

Carbohydrate metabolism > plastidial glycolysis > phosphoglycerate mutase (4):
- MD15G1327600
- MD08G1179400
- MD15G1364700
- MD01G1025800

Carbohydrate metabolism > plastidial glycolysis > enolase (1):
MD06G1208300

Carbohydrate metabolism > plastidial glycolysis > pyruvate kinase (7):
- MD00G1031300
- MD01G1212800
- MD05G1107300
- MD06G1029300
- MD07G1282700
- MD13G1202600
- MD16G1202700
